4 hydroxyphenylacetate catabolism in Saccharospirillum impatiens DSM 12546
Subsystem of EMBL GEMs Saccharospirillum impatiens DSM 12546, a genome-scale metabolic model of Saccharospirillum impatiens DSM 12546. It holds 6 reactions and 3 genes.
The model file names no subsystems; reactions are grouped by the subsystem or pathway that their identifiers have in BiGG, VMH, KEGG or MetaCyc, so a group may be only a fragment of its pathway.

reaction | equation | compartment | EC | gene rule | PMID
4HOXPACMOF: 4 hydroxyphenylacetate 3 monooxygenase FADH2 | FADH2 + O2 + 4-Hydroxyphenylacetate -> FAD + H2O + 3-4-Dihydroxyphenylacetate | cytosol | 1.14.14.9 | - | -
DHPDO: 3 4 dihydroxyphenylacetate 2 3 dioxygenase | O2 + 3-4-Dihydroxyphenylacetate -> H+ + 2-Hydroxy-5-carboxymethylmuconate-Semialdehyde | cytosol | 1.13.11.15 | - | -
CMCMSAD: 4 carboxy 2 hydroxymuconate 6 semialdehyde dehydrogenase | H2O + NAD+ + 2-Hydroxy-5-carboxymethylmuconate-Semialdehyde -> 2 H+ + NADH + 5-Carboxymethyl-2-hydroxymuconate | cytosol | 1.2.1.60 | WP_028671034.1 or WP_028671207.1 | -
OPTCCL: 5 carboxy 2 oxohept 3 enedioate decarboxylation | H+ + 5-Carboxy-2-oxohept-3-enedioate -> CO2 + 2-Hydroxyhepta-2-4-dienedioate | cytosol | - | WP_028672210.1 | -
2HH24DDH: 2hh24dd hydratase | H2O + 2-Hydroxyhepta-2-4-dienedioate -> 4-Hydroxy-2-ketopimelate | cytosol | - | - | -
4H2KPILY: 4h2kpi Lyase | 4-Hydroxy-2-ketopimelate -> Pyruvate + Succinic semialdehyde | cytosol | 4.1.2.52 | - | -

Genes: WP_028671034.1, WP_028671207.1, WP_028672210.1